spermine and spermidine degradation III

Organism: Citrus sinensis
Source: SweetorangeCyc enzyme list, placed on PMN pathways by enzyme name (computationally predicted pathway/genome database)

Reaction steps:
1. spermine + dioxygen + H2O => spermidine + 3-aminopropanal + hydrogen peroxide (EC 1.5.3.17, 1.5.3.16; RXN-9015)
   enzyme: spermine oxidase, encoded by ORANGE1.1G039105M.G, ORANGE1.1G041732M.G, ORANGE1.1G013178M.G, ORANGE1.1G004657M.G, ORANGE1.1G010995M.G, ORANGE1.1G046008M.G, ORANGE1.1G021822M.G, ORANGE1.1G004684M.G, ORANGE1.1G004458M.G, ORANGE1.1G010001M.G
2. spermidine + dioxygen + H2O => putrescine + 3-aminopropanal + hydrogen peroxide (EC 1.5.3.17; RXN-12089)
   enzyme: spermidine oxidase, encoded by ORANGE1.1G039105M.G, ORANGE1.1G041732M.G, ORANGE1.1G013178M.G, ORANGE1.1G004657M.G, ORANGE1.1G010995M.G, ORANGE1.1G046008M.G, ORANGE1.1G021822M.G, ORANGE1.1G004684M.G, ORANGE1.1G004458M.G, ORANGE1.1G010001M.G

Genes (10): ORANGE1.1G039105M.G, ORANGE1.1G041732M.G, ORANGE1.1G013178M.G, ORANGE1.1G004657M.G, ORANGE1.1G010995M.G, ORANGE1.1G046008M.G, ORANGE1.1G021822M.G, ORANGE1.1G004684M.G, ORANGE1.1G004458M.G, ORANGE1.1G010001M.G

Identifier: PWY-6441
Synonyms: polyamine degradation III
Pathway class: Spermine and Spermidine Degradation
Evidence in the reference record: computational

Summary (from the reference record of this pathway):
General Background Polyamines are widespread in both prokaryotes and eukaryotes, with spermine, spermidine, and putrescine being the most abundant ones. Polyamines play important roles in cell growth and differentiation, in responses to abiotic stress such as potassium deficiency, osmotic shock, drought and salt stress, and in plant-pathogen interactions. In plants, polyamines can be degraded via two routes, the so-called terminal catabolic pathway and the back-conversion pathway. In both cases, H2O2 was produced as a by-product. In the terminal catabolic pathway, plant apoplastic polyamine oxidases (PAOs) oxidize spermine and spermidine to 1,3-diaminopropane, H2O2 and the corresponding aminoaldehydes. These compounds cannot be converted directly to other polyamines. Therefore, this route is referred to as the terminal catabolic pathway [PMID 16406305]. In the back-conversion pathway, polyamines are interconverted. The peroxisome-localized PAOs oxidize spermine to spermidine, and consequently oxidize spermidine to putrescine [PMID 18583528]. Putrescine can be further degraded by putrescine oxidase (see putrescine degradation IV). About This Pathway In the back-conversion pathway, unlike in mammals where acetyl-derivatives of spermine and spemidine are the best substrates of PAOs, the plant PAOs characterized so far act much better on spermine and/or spermidine than their acetyl-derivatives [PMID 18583528, 18703589, 16778015].
